Pathway: Xylene degradation - Corynebacterium comes
KEGG pathway ccoe00622
Organism: Corynebacterium comes (Prokaryotes > Bacteria > Actinomycetota > Corynebacterium)
Derived from the reference map by orthology, which does not show that the pathway is active here.
Class: Metabolism > Xenobiotics biodegradation and metabolism

## Benzoate degradation, benzoate => catechol / methylbenzoate => methylcatechol (module M00551, complete in this genome)
(1) Benzoate => (1R,6S)-1,6-Dihydroxycyclohexa-2,4-diene-1-carboxylate. Benzoate + NADH + H+ + Oxygen <=> (1R,6S)-1,6-Dihydroxycyclohexa-2,4-diene-1-carboxylate + NAD+ (R05621, EC 1.14.12.10). Catalysed by benzoate/toluate 1,2-dioxygenase subunit alpha: cbdA (CETAM_10385); benzoate/toluate 1,2-dioxygenase subunit beta: cbdB2 (CETAM_10390); benzoate/toluate 1,2-dioxygenase reductase component: benC (CETAM_10395).
(2) (1R,6S)-1,6-Dihydroxycyclohexa-2,4-diene-1-carboxylate => Catechol. (1R,6S)-1,6-Dihydroxycyclohexa-2,4-diene-1-carboxylate + NAD+ <=> Catechol + NADH + CO2 + H+ (R00813, EC 1.3.1.25). Catalysed by dihydroxycyclohexadiene carboxylate dehydrogenase: lvr (CETAM_10400).
(3) New starting compound: Toluate => cis-1,2-Dihydroxy-4-methylcyclohexa-3,5-diene-1-carboxylate. Toluate + Oxygen + NADH + H+ <=> cis-1,2-Dihydroxy-4-methylcyclohexa-3,5-diene-1-carboxylate + NAD+ (R05290, EC 1.14.12.-). Catalysed by benzoate/toluate 1,2-dioxygenase subunit alpha: cbdA; benzoate/toluate 1,2-dioxygenase subunit beta: cbdB2; benzoate/toluate 1,2-dioxygenase reductase component: benC.
(4) cis-1,2-Dihydroxy-4-methylcyclohexa-3,5-diene-1-carboxylate => 4-Methylcatechol. cis-1,2-Dihydroxy-4-methylcyclohexa-3,5-diene-1-carboxylate + NAD+ <=> 4-Methylcatechol + CO2 + NADH + H+ (R05292, EC 1.3.1.67). Catalysed by dihydroxycyclohexadiene carboxylate dehydrogenase: lvr.
(5) New starting compound: o-Toluate => 1,2-Dihydroxy-6-methylcyclohexa-3,5-dienecarboxylate. o-Toluate + Oxygen + NADH + H+ <=> 1,2-Dihydroxy-6-methylcyclohexa-3,5-dienecarboxylate + NAD+ (R05428, EC 1.14.12.-). Catalysed by benzoate/toluate 1,2-dioxygenase subunit alpha: cbdA; benzoate/toluate 1,2-dioxygenase subunit beta: cbdB2; benzoate/toluate 1,2-dioxygenase reductase component: benC.
(6) 1,2-Dihydroxy-6-methylcyclohexa-3,5-dienecarboxylate => 2,3-Dihydroxytoluene. 1,2-Dihydroxy-6-methylcyclohexa-3,5-dienecarboxylate + NAD+ <=> 2,3-Dihydroxytoluene + NADH + CO2 + H+ (R05314, EC 1.3.1.68). Catalysed by dihydroxycyclohexadiene carboxylate dehydrogenase: lvr.
(7) New starting compound: m-Methylbenzoate => 1,6-Dihydroxy-5-methylcyclohexa-2,4-dienecarboxylate. m-Methylbenzoate + NADH + Oxygen + H+ <=> 1,6-Dihydroxy-5-methylcyclohexa-2,4-dienecarboxylate + NAD+ (R05665, EC 1.14.12.-). Catalysed by benzoate/toluate 1,2-dioxygenase subunit alpha: cbdA; benzoate/toluate 1,2-dioxygenase subunit beta: cbdB2; benzoate/toluate 1,2-dioxygenase reductase component: benC.
(8) 1,6-Dihydroxy-5-methylcyclohexa-2,4-dienecarboxylate => 2,3-Dihydroxytoluene. 1,6-Dihydroxy-5-methylcyclohexa-2,4-dienecarboxylate + NAD+ <=> 2,3-Dihydroxytoluene + CO2 + NADH + H+ (R05309, EC 1.3.1.-). Catalysed by dihydroxycyclohexadiene carboxylate dehydrogenase: lvr.

## Further reactions
  4-Methylbenzyl alcohol => p-Tolualdehyde. 4-Methylbenzyl alcohol + NAD+ <=> p-Tolualdehyde + NADH + H+ (R05282, EC 1.1.1.90). Catalysed by aryl-alcohol dehydrogenase: xylB3 (CETAM_10240).
  2-Methylbenzyl alcohol => 2-Methylbenzaldehyde. 2-Methylbenzyl alcohol + NAD+ <=> 2-Methylbenzaldehyde + NADH + H+ (R05348, EC 1.1.1.90). Catalysed by aryl-alcohol dehydrogenase: xylB3.
  3-Methylbenzyl alcohol => 3-Methylbenzaldehyde. 3-Methylbenzyl alcohol + NAD+ <=> 3-Methylbenzaldehyde + NADH + H+ (R05347, EC 1.1.1.90). Catalysed by aryl-alcohol dehydrogenase: xylB3.
  Toluate => cis-1,2-Dihydroxy-4-methylcyclohexa-3,5-diene-1-carboxylate. Toluate + Oxygen + NADPH + H+ <=> cis-1,2-Dihydroxy-4-methylcyclohexa-3,5-diene-1-carboxylate + NADP+ (R05291, EC 1.14.12.-). Catalysed by benzoate/toluate 1,2-dioxygenase subunit alpha: cbdA; benzoate/toluate 1,2-dioxygenase subunit beta: cbdB2; benzoate/toluate 1,2-dioxygenase reductase component: benC.
  cis-1,2-Dihydroxy-4-methylcyclohexa-3,5-diene-1-carboxylate => 4-Methylcatechol. cis-1,2-Dihydroxy-4-methylcyclohexa-3,5-diene-1-carboxylate + NADP+ <=> 4-Methylcatechol + CO2 + NADPH + H+ (R05293, EC 1.3.1.67). Catalysed by dihydroxycyclohexadiene carboxylate dehydrogenase: lvr.

## Modules complete in this genome
  Benzoate degradation, benzoate => catechol / methylbenzoate => methylcatechol (M00551)
